Methylglyoxal degradation in Diversispora epigaea

Class: Secondary metabolite metabolism. Proteins placed by automatic annotation (unreviewed entries).

Sub-pathway: (R)-lactate from methylglyoxal
Step 2 of 2: hydroxyacylglutathione hydrolase (EC 3.1.2.6). Genes: Glove_408g10 (A0A397GYC8), Glove_364g51 (A0A397H9C4), Glove_150g57 (A0A397J2D0)
  an S-(2-hydroxyacyl)glutathione + H2O = a 2-hydroxy carboxylate + glutathione + H(+) [RHEA:21864]

Not placed at a step:
Other members. Genes: Glove_326g166 (A0A397HM75)
